A KEGG organism pathway
Organism: Zingiber officinale (ginger) (Eukaryotes > Plants > Monocots > Ginger family)
The steps and any description are KEGG's general ones. This genome's genes are matched to them by orthology.

Genes
122044500: U1 spliceosomal RNA [K14276]
122013006: U1 spliceosomal RNA [K14276]
122033035: U1 spliceosomal RNA [K14276]
121993308: U1 spliceosomal RNA [K14276]
121998825: U1 spliceosomal RNA [K14276]
122022045: U2 spliceosomal RNA [K14277]
122037704: U2 spliceosomal RNA [K14277]
122050004: U2 spliceosomal RNA [K14277]
122013091: U4 spliceosomal RNA [K14278]
122013090: U4 spliceosomal RNA [K14278]
121983430: U4 spliceosomal RNA [K14278]
121992924: U5 spliceosomal RNA [K14279]
121968741: U6 spliceosomal RNA [K14280]
122003353: U6 spliceosomal RNA [K14280]
121989134: DEAD-box ATP-dependent RNA helicase 42-like [K12811; EC 5.6.2.7]
121998089: DEAD-box ATP-dependent RNA helicase 42-like [K12811; EC 5.6.2.7]
121989844: DEAD-box ATP-dependent RNA helicase 15-like isoform X1 [K12812; EC 5.6.2.7]
122051473: DEAD-box ATP-dependent RNA helicase 15 [K12812; EC 5.6.2.7]
121998803: DEAD-box ATP-dependent RNA helicase 15-like isoform X1 [K12812; EC 5.6.2.7]
122056010: DEAD-box ATP-dependent RNA helicase 15 [K12812; EC 5.6.2.7]
122056195: pre-mRNA-splicing factor ATP-dependent RNA helicase DEAH1-like [K12813; EC 5.6.2.6]
121982496: pre-mRNA-splicing factor ATP-dependent RNA helicase DEAH1-like isoform X1 [K12813; EC 5.6.2.6]
121986401: pre-mRNA-splicing factor ATP-dependent RNA helicase DEAH1-like isoform X1 [K12813; EC 5.6.2.6]
122018862: pre-mRNA-splicing factor ATP-dependent RNA helicase DEAH7-like [K12815; EC 5.6.2.6]
122022590: pre-mRNA-splicing factor ATP-dependent RNA helicase DEAH7-like [K12815; EC 5.6.2.6]
122029792: pre-mRNA-processing factor 17-like isoform X1 [K12816]
121971249: pre-mRNA-processing factor 17-like isoform X1 [K12816]
121978360: pre-mRNA-splicing factor 18-like [K12817]
122009586: pre-mRNA-splicing factor 18-like [K12817]
121970307: pre-mRNA-splicing factor 18-like [K12817]
122015229: pre-mRNA-splicing factor 18-like [K12817]
121989774: pre-mRNA-splicing factor ATP-dependent RNA helicase DEAH10-like [K12818; EC 5.6.2.6]
121976577: probable pre-mRNA-splicing factor ATP-dependent RNA helicase DEAH5 [K12818; EC 5.6.2.6]
121992151: probable pre-mRNA-splicing factor ATP-dependent RNA helicase DEAH5 [K12818; EC 5.6.2.6]
121980668: ATP-dependent RNA helicase DEAH12, chloroplastic-like [K12818; EC 5.6.2.6]
121995498: pre-mRNA-splicing factor ATP-dependent RNA helicase DEAH10-like [K12818; EC 5.6.2.6]
121996095: probable pre-mRNA-splicing factor ATP-dependent RNA helicase DEAH5 [K12818; EC 5.6.2.6]
121996096: probable pre-mRNA-splicing factor ATP-dependent RNA helicase DEAH5 [K12818; EC 5.6.2.6]
121996097: probable pre-mRNA-splicing factor ATP-dependent RNA helicase DEAH5 [K12818; EC 5.6.2.6]
121967114: probable pre-mRNA-splicing factor ATP-dependent RNA helicase DEAH4 isoform X1 [K12818; EC 5.6.2.6]
122052306: probable pre-mRNA-splicing factor ATP-dependent RNA helicase DEAH4 isoform X1 [K12818; EC 5.6.2.6]
121998727: pre-mRNA-splicing factor ATP-dependent RNA helicase DEAH10-like [K12818; EC 5.6.2.6]
122036388: probable pre-mRNA-splicing factor ATP-dependent RNA helicase DEAH5 [K12818; EC 5.6.2.6]
122036398: probable pre-mRNA-splicing factor ATP-dependent RNA helicase DEAH5 [K12818; EC 5.6.2.6]
122037805: probable pre-mRNA-splicing factor ATP-dependent RNA helicase DEAH5 [K12818; EC 5.6.2.6]
122037813: probable pre-mRNA-splicing factor ATP-dependent RNA helicase DEAH5 [K12818; EC 5.6.2.6]
122038016: ATP-dependent RNA helicase DEAH12, chloroplastic-like [K12818; EC 5.6.2.6]
121971086: probable pre-mRNA-splicing factor ATP-dependent RNA helicase DEAH5 [K12818; EC 5.6.2.6]
121989748: pre-mRNA-splicing factor SLU7-like [K12819]
121998700: pre-mRNA-splicing factor SLU7 [K12819]
122026891: probable pre-mRNA-splicing factor ATP-dependent RNA helicase DEAH2 isoform X1 [K12820; EC 5.6.2.6]
122029323: probable pre-mRNA-splicing factor ATP-dependent RNA helicase DEAH2 isoform X1 [K12820; EC 5.6.2.6]
121977171: probable pre-mRNA-splicing factor ATP-dependent RNA helicase DEAH2 [K12820; EC 5.6.2.6]
121993137: probable pre-mRNA-splicing factor ATP-dependent RNA helicase DEAH2 [K12820; EC 5.6.2.6]
121997103: probable pre-mRNA-splicing factor ATP-dependent RNA helicase DEAH2 [K12820; EC 5.6.2.6]
121972151: probable pre-mRNA-splicing factor ATP-dependent RNA helicase DEAH2 [K12820; EC 5.6.2.6]
122056258: small nuclear ribonucleoprotein-associated protein B'-like [K11086]
121989593: small nuclear ribonucleoprotein-associated protein B-like [K11086]
122051732: small nuclear ribonucleoprotein-associated protein B'-like [K11086]
121998533: small nuclear ribonucleoprotein-associated protein B-like [K11086]
121988414: small nuclear ribonucleoprotein SmD1a-like [K11087]
122007173: small nuclear ribonucleoprotein SmD1a [K11087]
121981584: small nuclear ribonucleoprotein SmD1a-like [K11087]
121997299: small nuclear ribonucleoprotein SmD1a-like [K11087]
122038102: small nuclear ribonucleoprotein SmD1a-like [K11087]
122002903: small nuclear ribonucleoprotein SmD1a [K11087]
121976420: probable small nuclear ribonucleoprotein Sm D2 [K11096]
121980935: small nuclear ribonucleoprotein Sm D2-like [K11096]
121984823: small nuclear ribonucleoprotein Sm D2-like [K11096]
121971254: probable small nuclear ribonucleoprotein Sm D2 [K11096]
121967460: small nuclear ribonucleoprotein SmD3b-like [K11088]
121982430: small nuclear ribonucleoprotein SmD3b-like isoform X1 [K11088]
122020397: small nuclear ribonucleoprotein SmD3b-like [K11088]
122052691: small nuclear ribonucleoprotein SmD3b-like [K11088]
122024151: small nuclear ribonucleoprotein SmD3b-like [K11088]
121986324: small nuclear ribonucleoprotein SmD3b-like [K11088]
121974642: small nuclear ribonucleoprotein E-like [K11097]
122043135: small nuclear ribonucleoprotein E-like [K11097]
122047667: probable small nuclear ribonucleoprotein E [K11097]
121969511: small nuclear ribonucleoprotein E-like [K11097]
122025728: probable small nuclear ribonucleoprotein F [K11098]
122019586: probable small nuclear ribonucleoprotein F [K11098]
121990252: probable small nuclear ribonucleoprotein F [K11098]
122021884: probable small nuclear ribonucleoprotein F [K11098]
121988444: probable small nuclear ribonucleoprotein G [K11099]
121997327: probable small nuclear ribonucleoprotein G [K11099]
121984241: probable small nuclear ribonucleoprotein G [K11099]
122038328: probable small nuclear ribonucleoprotein G [K11099]
121967261: U1 small nuclear ribonucleoprotein 70 kDa-like [K11093]
122052477: U1 small nuclear ribonucleoprotein 70 kDa-like [K11093]
122021921: U1 small nuclear ribonucleoprotein 70 kDa-like [K11093]
122025133: U1 small nuclear ribonucleoprotein 70 kDa-like [K11093]
121988646: U1 small nuclear ribonucleoprotein A-like isoform X1 [K11091]
121997529: U1 small nuclear ribonucleoprotein A-like isoform X1 [K11091]
121980860: U1 small nuclear ribonucleoprotein C-2-like [K11095]
122036582: U1 small nuclear ribonucleoprotein C-like [K11095]
121984733: U1 small nuclear ribonucleoprotein C-like [K11095]
121971111: U1 small nuclear ribonucleoprotein C-like [K11095]
121967443: pre-mRNA-processing protein 40A-like [K12821]
122036315: pre-mRNA-processing protein 40A-like isoform X1 [K12821]
122052663: pre-mRNA-processing protein 40A-like [K12821]
122053419: pre-mRNA-processing protein 40A-like isoform X1 [K12821]
122027863: RNA-binding protein 25-like isoform X1 [K12822]
122030242: RNA-binding protein 25-like isoform X1 [K12822]
122031740: RNA-binding protein 25-like isoform X1 [K12822]
122034357: RNA-binding protein 25-like isoform X1 [K12822]
122017260: DEAD-box ATP-dependent RNA helicase 46-like isoform X1 [K12823; EC 5.6.2.7]
122041897: DEAD-box ATP-dependent RNA helicase 20-like [K12823; EC 5.6.2.7]
121989135: DEAD-box ATP-dependent RNA helicase 20-like [K12823; EC 5.6.2.7]
122019832: ATP-dependent RNA helicase-like protein DB10 [K12823; EC 5.6.2.7]
121992675: DEAD-box ATP-dependent RNA helicase 14-like isoform X1 [K12823; EC 5.6.2.7]
122046421: DEAD-box ATP-dependent RNA helicase 20-like [K12823; EC 5.6.2.7]
121980315: DEAD-box ATP-dependent RNA helicase 46-like [K12823; EC 5.6.2.7]
121996635: DEAD-box ATP-dependent RNA helicase 14-like isoform X1 [K12823; EC 5.6.2.7]
121998091: DEAD-box ATP-dependent RNA helicase 20 isoform X1 [K12823; EC 5.6.2.7]
122012286: DEAD-box ATP-dependent RNA helicase 46-like [K12823; EC 5.6.2.7]
122012287: DEAD-box ATP-dependent RNA helicase 46-like [K12823; EC 5.6.2.7]
122037979: DEAD-box ATP-dependent RNA helicase 46-like [K12823; EC 5.6.2.7]
122024857: ATP-dependent RNA helicase-like protein DB10 [K12823; EC 5.6.2.7]
122043510: pre-mRNA-processing protein 40C-like [K12824]
121985480: pre-mRNA-processing protein 40C-like isoform X1 [K12824]
122038465: pre-mRNA-processing protein 40C-like isoform X1 [K12824]
122038466: pre-mRNA-processing protein 40C-like isoform X1 [K12824]
122026975: transcription initiation factor TFIID subunit 15b-like isoform X1 [K13098]
122029434: transcription initiation factor TFIID subunit 15b-like isoform X1 [K13098]
122031750: transcription initiation factor TFIID subunit 15b-like isoform X1 [K13098]
122034328: transcription initiation factor TFIID subunit 15b-like isoform X1 [K13098]
122011865: U2 small nuclear ribonucleoprotein A'-like [K11092]
122016463: U2 small nuclear ribonucleoprotein A'-like [K11092]
122056386: U2 small nuclear ribonucleoprotein B''-like isoform X1 [K11094]
121989434: U2 small nuclear ribonucleoprotein B''-like [K11094]
122051855: U2 small nuclear ribonucleoprotein B''-like isoform X1 [K11094]
121998382: U2 small nuclear ribonucleoprotein B''-like [K11094]
121999464: U2 small nuclear ribonucleoprotein B''-like [K11094]
121988534: probable splicing factor 3A subunit 1 [K12825]
121997415: probable splicing factor 3A subunit 1 [K12825]
122009948: splicing factor 3A subunit 2 [K12826]
122010254: splicing factor SF3a60 homolog [K12827]
122016487: splicing factor SF3a60 homolog [K12827]
122056293: splicing factor 3B subunit 1-like [K12828]
121989552: splicing factor 3B subunit 1-like [K12828]
122051765: splicing factor 3B subunit 1-like [K12828]
121998489: splicing factor 3B subunit 1-like [K12828]
121976594: splicing factor 3B subunit 2-like [K12829]
122030854: splicing factor 3B subunit 2-like [K12829]
122033324: splicing factor 3B subunit 2-like [K12829]
121971066: splicing factor 3B subunit 2-like [K12829]
122043477: splicing factor 3B subunit 3-like isoform X1 [K12830]
122048006: splicing factor 3B subunit 3-like isoform X1 [K12830]
122048007: splicing factor 3B subunit 3-like isoform X1 [K12830]
122053279: spliceosome-associated protein 130 A [K12830]
122042433: splicing factor 3B subunit 4-like [K12831]
122005716: splicing factor 3B subunit 4-like [K12831]
122005717: splicing factor 3B subunit 4-like [K12831]
122045501: splicing factor 3B subunit 4-like [K12831]
122046944: splicing factor 3B subunit 4-like [K12831]
122001395: splicing factor 3B subunit 4-like [K12831]
122001396: splicing factor 3B subunit 4-like [K12831]
122040996: splicing factor 3B subunit 4-like [K12831]
122043414: uncharacterized protein At4g14342-like [K12832]
122031319: uncharacterized protein At4g14342-like [K12832]
122031910: uncharacterized protein At4g14342-like isoform X1 [K12832]
122032336: uncharacterized protein At4g14342 isoform X1 [K12832]
122033835: uncharacterized protein At4g14342-like [K12832]
121999406: uncharacterized protein LOC121999406 [K12832]
121999408: uncharacterized protein At4g14342-like [K12832]
122001451: uncharacterized protein At4g14342-like [K12832]
122041376: splicing factor 3B subunit 6-like protein [K12833]
122019859: splicing factor 3B subunit 6-like protein [K12833]
122045875: splicing factor 3B subunit 6-like protein [K12833]
122023680: splicing factor 3B subunit 6-like protein [K12833]
122041638: PHD finger-like domain-containing protein 5A [K12834]
122025732: PHD finger-like domain-containing protein 5A [K12834]
122018471: PHD finger-like domain-containing protein 5A [K12834]
122046163: PHD finger-like domain-containing protein 5A [K12834]
122022664: PHD finger-like domain-containing protein 5A [K12834]
122053752: PHD finger-like domain-containing protein 5A [K12834]
122051419: DEAD-box ATP-dependent RNA helicase 24-like [K12835; EC 5.6.2.7]
122055671: DEAD-box ATP-dependent RNA helicase 24-like isoform X1 [K12835; EC 5.6.2.7]
121975226: splicing factor U2af small subunit B-like [K12836]
122008111: splicing factor U2af small subunit B-like [K12836]
121981436: splicing factor U2af small subunit B-like [K12836]
121970134: splicing factor U2af small subunit B-like [K12836]
121985313: splicing factor U2af small subunit B-like [K12836]
122016095: splicing factor U2af small subunit B-like [K12836]
121975260: splicing factor U2af large subunit A-like isoform X1 [K12837]
122006028: splicing factor U2af large subunit B-like isoform X1 [K12837]
122031055: splicing factor U2af large subunit B-like isoform X1 [K12837]
122008932: splicing factor U2af large subunit B-like isoform X1 [K12837]
122033635: splicing factor U2af large subunit B-like isoform X1 [K12837]
122034005: splicing factor U2af large subunit A-like isoform X1 [K12837]
122014636: splicing factor U2af large subunit B-like isoform X1 [K12837]
122001737: splicing factor U2af large subunit B-like isoform X1 [K12837]
122041646: survival of motor neuron-related-splicing factor 30-like [K12839]
122046173: survival of motor neuron-related-splicing factor 30-like isoform X1 [K12839]
121982238: survival of motor neuron-related-splicing factor 30-like [K12839]
121982239: survival of motor neuron-related-splicing factor 30-like isoform X1 [K12839]
121986133: survival of motor neuron-related-splicing factor 30-like isoform X1 [K12839]
122007014: DNA-damage-repair/toleration protein DRT111, chloroplastic-like [K12840]
122008971: DNA-damage-repair/toleration protein DRT111, chloroplastic-like [K12840]
122015621: DNA-damage-repair/toleration protein DRT111, chloroplastic-like [K12840]
122002768: DNA-damage-repair/toleration protein DRT111, chloroplastic-like [K12840]
122027264: protein RRC1-like [K12842]
122029752: protein RRC1-like [K12842]
122041766: sm-like protein LSM2 [K12621]
122046290: sm-like protein LSM2 [K12621]
122022890: sm-like protein LSM2 [K12621]
122054014: sm-like protein LSM2 [K12621]
121987976: sm-like protein LSM3A [K12622]
122042842: sm-like protein LSM3A [K12622]
122047366: sm-like protein LSM3A isoform X1 [K12622]
122051298: sm-like protein LSM3B [K12622]
122055784: sm-like protein LSM3B [K12622]
121980903: sm-like protein LSM4 isoform X1 [K12623]
122021045: probable U6 snRNA-associated Sm-like protein LSm4 [K12623]
121984794: probable U6 snRNA-associated Sm-like protein LSm4 [K12623]
122024443: probable U6 snRNA-associated Sm-like protein LSm4 [K12623]
122051367: sm-like protein LSM5 [K12624]
122055725: sm-like protein LSM5 [K12624]
121976688: U6 snRNA-associated Sm-like protein LSm6 [K12625]
121980573: U6 snRNA-associated Sm-like protein LSm6 [K12625]
121970939: U6 snRNA-associated Sm-like protein LSm6 [K12625]
121984485: U6 snRNA-associated Sm-like protein LSm6 [K12625]
121976575: sm-like protein LSM7 [K12626]
121980814: sm-like protein LSM7 [K12626]
121984689: sm-like protein LSM7 [K12626]
121971099: sm-like protein LSM7 [K12626]
121980938: sm-like protein LSM8 [K12627]
121980940: sm-like protein LSM8 isoform X1 [K12627]
121984824: sm-like protein LSM8 [K12627]
121984827: sm-like protein LSM8 isoform X1 [K12627]
122019934: protein RDM16-like isoform X1 [K12843]
122045302: protein RDM16-like isoform X1 [K12843]
122023652: protein RDM16-like isoform X1 [K12843]
122040777: protein RDM16-like isoform X1 [K12843]
122019344: U4/U6 small nuclear ribonucleoprotein PRP4-like protein [K12662]
122051009: U4/U6 small nuclear ribonucleoprotein PRP4-like protein [K12662]
122019904: peptidyl-prolyl cis-trans isomerase CYP22-like [K09567; EC 5.2.1.8]
122024782: peptidyl-prolyl cis-trans isomerase CYP22-like [K09567; EC 5.2.1.8]
122031770: U4/U6 small nuclear ribonucleoprotein Prp31 homolog [K12844]
122034226: U4/U6 small nuclear ribonucleoprotein Prp31 homolog [K12844]
121999402: U4/U6 small nuclear ribonucleoprotein Prp31 homolog [K12844]
122006021: NHP2-like protein 1 [K12845]
121981170: NHP2-like protein 1 [K12845]
121981172: NHP2-like protein 1 [K12845]
121985048: NHP2-like protein 1 [K12845]
122001729: NHP2-like protein 1 [K12845]
122006678: U4/U6.U5 small nuclear ribonucleoprotein 27 kDa protein-like [K12846]
122002430: U4/U6.U5 small nuclear ribonucleoprotein 27 kDa protein-like [K12846]
121991807: U4/U6.U5 tri-snRNP-associated protein 2-like [K12847]
121995708: U4/U6.U5 tri-snRNP-associated protein 2-like [K12847]
122003016: SART-1 family protein DOT2-like [K11984]
122007266: SART-1 family protein DOT2-like [K11984]
121967213: zinc finger matrin-type protein 2-like [K12848]
122052419: zinc finger matrin-type protein 2-like [K12848]
121984215: pre-mRNA-splicing factor 38-like [K12849]
122038327: pre-mRNA-splicing factor 38-like [K12849]
121976036: pre-mRNA splicing factor SR-like 1 isoform X1 [K12850]
121971614: pre-mRNA splicing factor SR-like 1 isoform X1 [K12850]
121981835: 110 kDa U5 small nuclear ribonucleoprotein component CLO-like [K12852]
122038126: 110 kDa U5 small nuclear ribonucleoprotein component CLO-like [K12852]
122009600: DExH-box ATP-dependent RNA helicase DExH12-like [K12854; EC 5.6.2.6]
122014490: DExH-box ATP-dependent RNA helicase DExH12-like [K12854; EC 5.6.2.6]
122017828: protein STABILIZED1-like [K12855]
122008578: protein STABILIZED1-like [K12855]
121970904: pre-mRNA-processing-splicing factor 8A [K12856]
121976723: pre-mRNA-processing-splicing factor 8A [K12856]
122026284: U5 small nuclear ribonucleoprotein 40 kDa protein-like [K12857]
122028706: U5 small nuclear ribonucleoprotein 40 kDa protein-like [K12857]
121992424: DEAD-box ATP-dependent RNA helicase 21-like [K12858; EC 5.6.2.7]
121996371: DEAD-box ATP-dependent RNA helicase 21-like [K12858; EC 5.6.2.7]
121976615: thioredoxin-like protein YLS8 [K12859]
121971047: thioredoxin-like protein YLS8 [K12859]
121975170: pre-mRNA-processing factor 19-like [K10599; EC 2.3.2.27]
121970068: pre-mRNA-processing factor 19-like [K10599; EC 2.3.2.27]
122038509: pre-mRNA-processing factor 19-like isoform X1 [K10599; EC 2.3.2.27]
121985862: pre-mRNA-processing factor 19-like isoform X1 [K10599; EC 2.3.2.27]
122007208: cell division cycle 5-like protein [K12860]
122037783: cell division cycle 5-like protein [K12860]
122002953: cell division cycle 5-like protein [K12860]
122052782: pre-mRNA-splicing factor SPF27 homolog [K12861]
122010207: protein pleiotropic regulatory locus 1-like [K12862]
122016373: protein pleiotropic regulatory locus 1-like [K12862]
121980826: protein CWC15 homolog A-like isoform X1 [K12863]
121981040: protein CWC15 homolog A-like [K12863]
122049237: protein CWC15 homolog B-like [K12863]
122011395: protein CWC15 homolog B-like [K12863]
121984701: protein CWC15 homolog A-like [K12863]
122038047: protein CWC15 homolog A-like [K12863]
122009344: beta-catenin-like protein 1 [K12864]
122009347: beta-catenin-like protein 1 [K12864]
122015472: beta-catenin-like protein 1 [K12864]
122017308: stromal 70 kDa heat shock-related protein, chloroplastic-like [K03283]
122017316: stromal 70 kDa heat shock-related protein, chloroplastic-like [K03283]
122005479: heat shock 70 kDa protein 1-like [K03283]
122018484: heat shock cognate 70 kDa protein 2-like [K03283]
122026761: stromal 70 kDa heat shock-related protein, chloroplastic-like [K03283]
122043232: heat shock cognate 70 kDa protein 2-like [K03283]
122043356: heat shock cognate 70 kDa protein-like [K03283]
122009650: heat shock cognate 70 kDa protein 2-like [K03283]
122047755: heat shock cognate 70 kDa protein 2 [K03283]
122047882: heat shock cognate 70 kDa protein-like [K03283]
122048904: stromal 70 kDa heat shock-related protein, chloroplastic-like [K03283]
122048913: stromal 70 kDa heat shock-related protein, chloroplastic-like [K03283]
121968261: stromal 70 kDa heat shock-related protein, chloroplastic-like [K03283]
121981551: stromal 70 kDa heat shock-related protein, chloroplastic-like [K03283]
122020021: heat shock 70 kDa protein 4 [K03283]
122051476: heat shock 70 kDa protein 4 [K03283]
121982346: heat shock 70 kDa protein-like [K03283]
121982843: heat shock cognate 70 kDa protein 2-like [K03283]
122022593: heat shock cognate 70 kDa protein 2-like [K03283]
121985433: stromal 70 kDa heat shock-related protein, chloroplastic-like [K03283]
122001198: heat shock 70 kDa protein 18-like [K03283]
122001199: heat shock 70 kDa protein 1-like [K03283]
122001200: heat shock 70 kDa protein 1-like [K03283]
122015216: heat shock cognate 70 kDa protein 2-like [K03283]
122015405: heat shock cognate 70 kDa protein-like [K03283]
122038222: heat shock cognate 70 kDa protein 2-like isoform X1 [K03283]
121986229: heat shock 70 kDa protein-like [K03283]
122006424: uncharacterized protein LOC122006424 isoform X1 [K12865]
122002176: uncharacterized protein LOC122002176 isoform X1 [K12865]
121976406: SNW/SKI-interacting protein A-like [K06063]
121971268: SNW/SKI-interacting protein A-like [K06063]
122047631: pre-mRNA-splicing factor SYF1-like [K12867]
122047822: pre-mRNA-splicing factor SYF1-like [K12867]
122015989: pre-mRNA-splicing factor SYF1-like [K12867]
122016169: pre-mRNA-splicing factor SYF1-like [K12867]
121981094: pre-mRNA-splicing factor syf2-like isoform X1 [K12868]
122038052: pre-mRNA-splicing factor syf2-like isoform X1 [K12868]
122038053: pre-mRNA-splicing factor syf2-like isoform X1 [K12868]
122051039: crooked neck-like protein 1 [K12869]
122051067: crooked neck-like protein 1 [K12869]
122036203: crooked neck-like protein 1 [K12869]
122055651: crooked neck-like protein 1 [K12869]
122009520: pre-mRNA-splicing factor ISY1 homolog [K12870]
122016282: pre-mRNA-splicing factor ISY1 homolog isoform X1 [K12870]
122025227: peptidyl-prolyl cis-trans isomerase CYP18-2-like [K12733; EC 5.2.1.8]
122021701: peptidyl-prolyl cis-trans isomerase CYP18-2-like [K12733; EC 5.2.1.8]
122055935: peptidyl-prolyl cis-trans isomerase CYP18-2 [K12733; EC 5.2.1.8]
121974986: coiled-coil domain-containing protein 12-like [K12871]
121969878: coiled-coil domain-containing protein 12-like [K12871]
121989554: zinc finger CCCH domain-containing protein 40-like isoform X1 [K12872]
121998493: zinc finger CCCH domain-containing protein 40-like [K12872]
122041855: protein BUD31 homolog 2-like [K12873]
122046379: protein BUD31 homolog 2-like [K12873]
122055407: protein BUD31 homolog 2 [K12873]
121993009: RNA helicase aquarius-like [K12874]
121997003: RNA helicase aquarius-like [K12874]
122010300: histone acetyltransferase KAT6A-like [K12875]
121981710: uncharacterized protein LOC121981710 [K12875]
121985578: uncharacterized protein LOC121985578 [K12875]
122016612: apoptotic chromatin condensation inducer in the nucleus-like [K12875]
121975410: eukaryotic initiation factor 4A-III homolog B-like [K13025; EC 5.6.2.7]
121975887: eukaryotic initiation factor 4A-III homolog B-like [K13025; EC 5.6.2.7]
122006477: eukaryotic initiation factor 4A-III homolog B [K13025; EC 5.6.2.7]
121970322: eukaryotic initiation factor 4A-III homolog B-like [K13025; EC 5.6.2.7]
122002214: eukaryotic initiation factor 4A-III homolog B [K13025; EC 5.6.2.7]
121975982: RNA-binding protein Y14A-like [K12876]
122027385: RNA-binding protein Y14A-like [K12876]
122006587: RNA-binding protein Y14A-like [K12876]
122029810: RNA-binding protein Y14A-like [K12876]
122030863: RNA-binding protein Y14A-like [K12876]
122033307: RNA-binding protein Y14A-like [K12876]
121971673: RNA-binding protein Y14A-like [K12876]
122002328: RNA-binding protein Y14A-like [K12876]
121980891: protein mago nashi homolog [K12877]
121984777: protein mago nashi homolog [K12877]
121967090: THO complex subunit 1-like isoform X1 [K12878]
122052282: THO complex subunit 1-like [K12878]
121976916: THO complex subunit 2-like isoform X1 [K12879]
121971876: THO complex subunit 2-like isoform X1 [K12879]
122018986: THO complex subunit 3-like [K12880]
122025161: THO complex subunit 3 [K12880]
122003045: THO complex subunit 4B-like [K12881]
122004603: THO complex subunit 4B-like [K12881]
122018647: THO complex subunit 4D-like isoform X1 [K12881]
122043578: THO complex subunit 4A-like [K12881]
122044320: THO complex subunit 4A-like [K12881]
122045354: THO complex subunit 4A-like [K12881]
122007300: THO complex subunit 4B-like [K12881]
121980385: THO complex subunit 4A-like [K12881]
122048183: THO complex subunit 4A-like [K12881]
122048457: THO complex subunit 4A-like [K12881]
122010634: THO complex subunit 4A-like [K12881]
121982367: THO complex subunit 4D-like [K12881]
121984286: THO complex subunit 4A-like [K12881]
122022445: THO complex subunit 4D-like isoform X1 [K12881]
122055029: THO complex subunit 4A-like [K12881]
121986256: THO complex subunit 4D-like [K12881]
121986768: THO complex subunit 4A-like [K12881]
122040838: THO complex subunit 4A-like [K12881]
122031748: nuclear cap-binding protein subunit 1-like [K12882]
122031753: nuclear cap-binding protein subunit 1-like [K12882]
121972938: nuclear cap-binding protein subunit 1-like [K12882]
122010223: nuclear cap-binding protein subunit 2-like [K12883]
122016393: nuclear cap-binding protein subunit 2-like [K12883]
122056699: heterogeneous nuclear ribonucleoprotein 1-like [K12741]
122056701: heterogeneous nuclear ribonucleoprotein 1-like [K12741]
122004220: glycine-rich RNA-binding protein 3, mitochondrial-like [K12741]
122042131: glycine-rich RNA-binding protein 2, mitochondrial-like [K12741]
121989136: heterogeneous nuclear ribonucleoprotein A/B-like isoform X1 [K12741]
122017920: glycine-rich RNA-binding protein 4, mitochondrial-like [K12741]
122027716: glycine-rich RNA-binding protein 4, mitochondrial-like [K12741]
122028972: UBP1-associated protein 2C-like [K12741]
121991921: heterogeneous nuclear ribonucleoprotein 1-like [K12741]
122007061: glycine-rich RNA-binding protein 2, mitochondrial-like [K12741]
122007114: heterogeneous nuclear ribonucleoprotein A2 homolog 1-like [K12741]
121977470: UBP1-associated protein 2C-like [K12741]
121978392: glycine-rich RNA-binding protein 3, mitochondrial-like [K12741]
122030245: glycine-rich RNA-binding protein 2, mitochondrial-like [K12741]
122031182: UBP1-associated protein 2B-like [K12741]
122046665: glycine-rich RNA-binding protein 2, mitochondrial-like [K12741]
122008827: UBP1-associated protein 2B-like [K12741]
122008845: heterogeneous nuclear ribonucleoprotein A1, A2/B1 homolog [K12741]
122008923: glycine-rich RNA-binding protein 4, mitochondrial-like [K12741]
122031314: RNA-binding protein 24-B-like [K12741]
121995826: heterogeneous nuclear ribonucleoprotein A3 homolog 2-like [K12741]
122047937: RNA-binding protein P-like [K12741]
121967550: RNA-binding protein P-like [K12741]
121967706: UBP1-associated protein 2B-like [K12741]
121998092: heterogeneous nuclear ribonucleoprotein 1-like [K12741]
122052216: heterogeneous nuclear ribonucleoprotein 1-like [K12741]
122036535: UBP1-associated protein 2C-like [K12741]
122052780: RNA-binding protein P-like [K12741]
122052949: UBP1-associated protein 2B-like [K12741]
121970573: UBP1-associated protein 2C-like [K12741]
122015103: UBP1-associated protein 2B-like [K12741]
122015878: heterogeneous nuclear ribonucleoprotein A1, A2/B1 homolog [K12741]
121972327: glycine-rich RNA-binding protein 3, mitochondrial-like [K12741]
121972361: UBP1-associated protein 2B-like [K12741]
122002364: glycine-rich RNA-binding protein 3, mitochondrial-like [K12741]
122002789: glycine-rich RNA-binding protein blt801-like [K12741]
122002844: heterogeneous nuclear ribonucleoprotein A2 homolog 1-like [K12741]
122016327: RNA-binding protein P-like [K12741]
122019703: serine/arginine-rich-splicing factor SR34-like isoform X1 [K12890]
121981975: serine/arginine-rich splicing factor SR30-like isoform X1 [K12890]
122020310: serine/arginine-rich splicing factor SR34A-like isoform X1 [K12890]
122035864: serine/arginine-rich splicing factor SR34A-like [K12890]
122037102: serine/arginine-rich splicing factor SR34B-like isoform X1 [K12890]
122022744: serine/arginine-rich-splicing factor SR34-like isoform X1 [K12890]
122022750: serine/arginine-rich splicing factor SR34A-like isoform X1 [K12890]
121985831: serine/arginine-rich splicing factor SR30-like isoform X1 [K12890]
121967341: serine/arginine-rich splicing factor SC35-like [K12891]
121982353: serine/arginine-rich splicing factor SC35-like [K12891]
122052554: serine/arginine-rich splicing factor SC35-like [K12891]
122041393: serine/arginine-rich splicing factor RS31-like [K12893]
122019995: serine/arginine-rich splicing factor RS31-like isoform X1 [K12893]
122045885: serine/arginine-rich splicing factor RS31-like [K12893]
121980152: serine/arginine-rich splicing factor RS41-like isoform X1 [K12893]
122037967: serine/arginine-rich splicing factor RS41-like isoform X1 [K12893]
122023653: serine/arginine-rich splicing factor RS31-like isoform X1 [K12893]
122042690: serine/arginine-rich splicing factor RSZ21A-like isoform X1 [K12896]
122008826: serine/arginine-rich splicing factor RSZ21A-like [K12896]
122031229: serine/arginine-rich splicing factor RSZ21A-like [K12896]
122047207: serine/arginine-rich splicing factor RSZ21A-like isoform X1 [K12896]
121980394: serine/arginine-rich splicing factor RS2Z33-like isoform X1 [K12896]
121981677: serine/arginine-rich splicing factor RSZ21A-like [K12896]
121982436: serine/arginine-rich splicing factor RSZ21-like isoform X1 [K12896]
122020455: serine/arginine-rich splicing factor RSZ21A-like [K12896]
121984296: serine/arginine-rich splicing factor RS2Z32-like [K12896]
122015091: serine/arginine-rich splicing factor RSZ21A-like [K12896]
122038110: serine/arginine-rich splicing factor RSZ21A-like [K12896]
121972407: serine/arginine-rich splicing factor RSZ21A-like [K12896]
121986342: serine/arginine-rich splicing factor RSZ21-like isoform X1 [K12896]
122024559: serine/arginine-rich splicing factor RSZ21A-like [K12896]
122031901: serine/arginine-rich splicing factor SR45a-like [K12897]
122051125: serine/arginine-rich splicing factor SR45a-like [K12897]
122020173: serine/arginine-rich splicing factor SR45a-like [K12897]
122055922: serine/arginine-rich splicing factor SR45a-like [K12897]
122024562: serine/arginine-rich splicing factor SR45a-like [K12897]
121991880: serine/arginine-rich SC35-like splicing factor SCL30 [K12900]
122030980: serine/arginine-rich SC35-like splicing factor SCL33 [K12900]
121993149: serine/arginine-rich SC35-like splicing factor SCL30 [K12900]
122008746: serine/arginine-rich SC35-like splicing factor SCL28 [K12900]
122031798: serine/arginine-rich SC35-like splicing factor SCL28 isoform X1 [K12900]
121995785: serine/arginine-rich SC35-like splicing factor SCL30 isoform X1 [K12900]
121997113: serine/arginine-rich SC35-like splicing factor SCL30 [K12900]
122015460: serine/arginine-rich SC35-like splicing factor SCL28 [K12900]
121972082: serine/arginine-rich SC35-like splicing factor SCL33 [K12900]
121972984: serine/arginine-rich SC35-like splicing factor SCL28 [K12900]

Name of this pathway: Spliceosome - Zingiber officinale (ginger)
KEGG pathway zof03040
Class: Genetic Information Processing > Transcription

After transcription, eukaryotic mRNA precursors contain protein-coding exons and noncoding introns. In the following splicing, introns are excised and exons are joined by a macromolecular complex, the spliceosome. The standard spliceosome is made up of five small nuclear ribonucleoproteins (snRNPs), U1, U2, U4, U5, and U6 snRNPs, and several spliceosome-associated proteins (SAPs). Spliceosomes are not a simple stable complex, but a dynamic family of particles that assemble on the mRNA precursor and help fold it into a conformation that allows transesterification to proceed. Various spliceosome forms (e.g. A-, B- and C-complexes) have been identified.
